Ap5b1
Organism: Rattus norvegicus (translated from human by orthology)
Evidence: text mining, prediction, high-throughput screens or automatic expansion of pathway diagrams; not curated as such by hand
Identifier: D3ZVB0
Protein name: AP-5 complex subunit beta-1

Text-mined or predicted regulation:
1. Transcription factors without a cited paper, each regulates transcription of Ap5b1: A0A8I6AE94, Lyl1, Zfx [ReMap, DoRothEA confidence D]